Organism: Lonicera japonica
Source: MapMan bin assignment (PLAZA 5.0)

Genes assigned to this bin (3):
- Lj2A313G80
- Lj8A146T76
- Lj1C823G7

MapMan bin: Carbohydrate metabolism > trehalose metabolism > trehalose-6-phosphate synthase
Identifier: 3.3.1
Parent bin: Carbohydrate metabolism > trehalose metabolism
